2683196.3 (emmamglass/ProbioticsAndWomensHealth): Styrene degradation
Organism: Pigmentibacter ruber
3 reactions and 4 genes.
The model file names no subsystems; reactions are grouped by the subsystem or pathway that their identifiers have in BiGG, VMH, KEGG or MetaCyc, so a group may be only a fragment of its pathway.
The model names genes by KEGG entries, such as prd:F7984_08665. These are probably homologs, not this organism's own genes.

1. rxn03704, EC 1.13.11.2
   3-Vinylcatechol + O2 -> 2-Hydroxy-6-oxoocta-2,4,7-trienoate + H+  (cytosol)
   Genes: prd:F7984_08665

2. NIT2 (NITRILASE 2), EC 3.5.5.1
   NH3 + PACT -> Benzyl cyanide + 2 H2O + H+  (cytosol)
   Genes: swi:Swit_2469

3. Acrylamidase, EC 3.5.1.4
   Acrylamide + H2O -> Acrylate + NH3  (cytosol)
   Genes: lagg:B0E33_10030 or vei:Veis_0353